Organism: Nocardioides ginsengisegetis. Proteins placed by automatic annotation (unreviewed entries).

Member: ribonucleoside-diphosphate reductase (EC 1.17.4.1). Genes: FB382_000839 (A0A7W3IXP4), FB382_000840 (A0A7W3IXV7)
  a 2'-deoxyribonucleoside 5'-diphosphate + [thioredoxin]-disulfide + H2O = a ribonucleoside 5'-diphosphate + [thioredoxin]-dithiol [RHEA:23252]

Pathway: DNA replication (genetic information processing) in Nocardioides ginsengisegetis.
